Organism: Cenchrus purpureus
Source: MapMan bin assignment (PLAZA 5.0)

Genes assigned to this bin (2):
- GWHGAORA003596
- GWHGAORA038561

MapMan bin: Carbohydrate metabolism > trehalose metabolism > trehalose-6-phosphate synthase
Identifier: 3.3.1
Parent bin: Carbohydrate metabolism > trehalose metabolism
